Aminoacyl-tRNA biosynthesis - Thermococcus onnurineus
KEGG pathway ton00970
Organism: Thermococcus onnurineus (Prokaryotes > Archaea > Methanobacteriota > Thermococcus)
Derived from the reference map by orthology, which does not show that the pathway is active here.
Class: Genetic Information Processing > Translation

[Reactions]
  L-Tyrosine => L-Tyrosyl-tRNA(Tyr). ATP + L-Tyrosine + tRNA(Tyr) <=> AMP + Diphosphate + L-Tyrosyl-tRNA(Tyr) (R02918, EC 6.1.1.1). Catalysed by tyrosyl-tRNA synthetase: TON_0981.
  L-Alanine => L-Alanyl-tRNA. ATP + L-Alanine + tRNA(Ala) <=> AMP + Diphosphate + L-Alanyl-tRNA (R03038, EC 6.1.1.7). Catalysed by alanyl-tRNA synthetase: TON_1729, TON_0899, TON_1431, TON_1757.
  L-Arginine => L-Arginyl-tRNA(Arg). ATP + L-Arginine + tRNA(Arg) <=> AMP + Diphosphate + L-Arginyl-tRNA(Arg) (R03646, EC 6.1.1.19). Catalysed by arginyl-tRNA synthetase: TON_0505.
  L-Asparagine => L-Asparaginyl-tRNA(Asn). ATP + L-Asparagine + tRNA(Asn) <=> AMP + Diphosphate + L-Asparaginyl-tRNA(Asn) (R03648, EC 6.1.1.22). Catalysed by asparaginyl-tRNA synthetase: TON_0961, TON_0058.
  L-Cysteine => L-Cysteinyl-tRNA(Cys). ATP + L-Cysteine + tRNA(Cys) <=> AMP + Diphosphate + L-Cysteinyl-tRNA(Cys) (R03650, EC 6.1.1.16). Catalysed by cysteinyl-tRNA synthetase: TON_0602; cysteinyl-tRNA synthetase, unknown class: TON_0685.
  Glutaminyl-tRNA => L-Glutamyl-tRNA(Gln). Glutaminyl-tRNA + L-Glutamate + Orthophosphate + ADP <=> L-Glutamyl-tRNA(Gln) + L-Glutamine + ATP + H2O (R03905, EC 6.3.5.7). Catalysed by glutamyl-tRNA(Gln) amidotransferase subunit E: TON_0402; glutamyl-tRNA(Gln) amidotransferase subunit D: TON_0403.
  Glycine => Glycyl-tRNA(Gly). ATP + Glycine + tRNA(Gly) <=> AMP + Diphosphate + Glycyl-tRNA(Gly) (R03654, EC 6.1.1.14). Catalysed by glycyl-tRNA synthetase: TON_0643.
  L-Histidine => L-Histidyl-tRNA(His). ATP + L-Histidine + tRNA(His) <=> AMP + Diphosphate + L-Histidyl-tRNA(His) (R03655, EC 6.1.1.21). Catalysed by histidyl-tRNA synthetase: TON_1722.
  L-Isoleucine => L-Isoleucyl-tRNA(Ile). ATP + L-Isoleucine + tRNA(Ile) <=> AMP + Diphosphate + L-Isoleucyl-tRNA(Ile) (R03656, EC 6.1.1.5). Catalysed by isoleucyl-tRNA synthetase: TON_1803.
  L-Leucine => L-Leucyl-tRNA. ATP + L-Leucine + tRNA(Leu) <=> AMP + Diphosphate + L-Leucyl-tRNA (R03657, EC 6.1.1.4). Catalysed by leucyl-tRNA synthetase: TON_0141.
  L-Lysine => L-Lysyl-tRNA. ATP + L-Lysine + tRNA(Lys) <=> AMP + Diphosphate + L-Lysyl-tRNA (R03658, EC 6.1.1.6). Catalysed by lysyl-tRNA synthetase, class I: TON_1397.
  L-Methionine => L-Methionyl-tRNA. ATP + L-Methionine + tRNA(Met) <=> AMP + Diphosphate + L-Methionyl-tRNA (R03659, EC 6.1.1.10). Catalysed by methionyl-tRNA synthetase: TON_0579.
  L-Phenylalanine => L-Phenylalanyl-tRNA(Phe). ATP + L-Phenylalanine + tRNA(Phe) <=> AMP + Diphosphate + L-Phenylalanyl-tRNA(Phe) (R03660, EC 6.1.1.20). Catalysed by phenylalanyl-tRNA synthetase alpha chain: TON_0396; phenylalanyl-tRNA synthetase beta chain: TON_0395.
  L-Proline => L-Prolyl-tRNA(Pro). ATP + L-Proline + tRNA(Pro) <=> AMP + Diphosphate + L-Prolyl-tRNA(Pro) (R03661, EC 6.1.1.15). Catalysed by prolyl-tRNA synthetase: TON_0568.
  L-Serine => L-Seryl-tRNA(Ser). ATP + L-Serine + tRNA(Ser) <=> AMP + Diphosphate + L-Seryl-tRNA(Ser) (R03662, EC 6.1.1.11). Catalysed by seryl-tRNA synthetase: TON_1090.
  L-Threonine => L-Threonyl-tRNA(Thr). ATP + L-Threonine + tRNA(Thr) <=> AMP + Diphosphate + L-Threonyl-tRNA(Thr) (R03663, EC 6.1.1.3). Catalysed by threonyl-tRNA synthetase: TON_0376.
  L-Tryptophan => L-Tryptophanyl-tRNA(Trp). ATP + L-Tryptophan + tRNA(Trp) <=> AMP + Diphosphate + L-Tryptophanyl-tRNA(Trp) (R03664, EC 6.1.1.2). Catalysed by tryptophanyl-tRNA synthetase: TON_1666.
  L-Valine => L-Valyl-tRNA(Val). ATP + L-Valine + tRNA(Val) <=> AMP + Diphosphate + L-Valyl-tRNA(Val) (R03665, EC 6.1.1.9). Catalysed by valyl-tRNA synthetase: TON_0677.
  L-Aspartate => L-Aspartyl-tRNA(Asp). tRNA(Asp) + L-Aspartate + ATP <=> L-Aspartyl-tRNA(Asp) + Diphosphate + AMP (R05577, EC 6.1.1.12). Catalysed by aspartyl-tRNA synthetase: TON_0343.
  L-Glutamate => L-Glutamyl-tRNA(Glu). tRNA(Glu) + L-Glutamate + ATP <=> L-Glutamyl-tRNA(Glu) + Diphosphate + AMP (R05578, EC 6.1.1.17). Catalysed by glutamyl-tRNA synthetase: TON_0189.
  L-Serine => L-Seryl-tRNA(Sec). ATP + L-Serine + tRNA(Sec) <=> AMP + Diphosphate + L-Seryl-tRNA(Sec) (R08218, EC 6.1.1.11). Catalysed by seryl-tRNA synthetase: TON_1090.

[Other genes on the map]
  TON_1995: tRNA-Ala [K14218]
  TON_2015: tRNA-Ala [K14218]
  TON_2016: tRNA-Ala [K14218]
  TON_2022: tRNA-Arg [K14219]
  TON_2003: tRNA-Arg [K14219]
  TON_1989: tRNA-Arg [K14219]
  TON_1988: tRNA-Arg [K14219]
  TON_1982: tRNA-Arg [K14219]
  TON_1990: tRNA-Asn [K14220]
  TON_2009: tRNA-Asp [K14221]
  TON_1993: tRNA-Cys [K14222]
  TON_2012: tRNA-Gln [K14223]
  TON_2006: tRNA-Gln [K14223]
  TON_2000: tRNA-Glu [K14224]
  TON_2007: tRNA-Glu [K14224]
  TON_2019: tRNA-Gly [K14225]
  TON_2005: tRNA-Gly [K14225]
  TON_1983: tRNA-Gly [K14225]
  TON_2013: tRNA-His [K14226]
  TON_2008: tRNA-Ile [K14227]
  TON_1987: tRNA-Leu [K14228]
  TON_1994: tRNA-Leu [K14228]
  TON_2021: tRNA-Leu [K14228]
  TON_1985: tRNA-Leu [K14228]
  TON_2002: tRNA-Leu [K14228]
  TON_2001: tRNA-Lys [K14229]
  TON_2010: tRNA-Lys [K14229]
  TON_1991: tRNA-Met [K14230]
  TON_1998: tRNA-Met [K14230]
  TON_2020: tRNA-OTHER [K14230]
  TON_2018: tRNA-Phe [K14231]
  TON_2011: tRNA-Pro [K14232]
  TON_1986: tRNA-Pro [K14232]
  TON_2027: tRNA-Thr [K14232]
  TON_1997: tRNA-Ser [K14233]
  TON_1992: tRNA-Ser [K14233]
  TON_1984: tRNA-Ser [K14233]
  TON_2023: tRNA-Ser [K14233]
  TON_2026: tRNA-Thr [K14234]
  TON_2024: tRNA-Thr [K14234]
  TON_2025: tRNA-Thr [K14234]
  TON_2014: tRNA-Tyr [K14236]
  TON_1999: tRNA-Val [K14237]
  TON_1996: tRNA-Val [K14237]
  TON_2017: tRNA-Val [K14237]
